Toll-like receptor signaling pathway - Linepithema humile (Argentine ant)
KEGG pathway lhu04620
Organism: Linepithema humile (Argentine ant) (Eukaryotes > Animals > Insects > Hymenoptera)
Genes are placed on KEGG's reference pathway by orthology. The organism may not use every step.
Class: Organismal Systems > Immune system

Interactions and regulation (reference wiring, genes placed by orthology):
Rac1/Mtl/RhoL activates Pi3K92E/Pi3K21B.
Pi3K92E/Pi3K21B indirectly activates Akt.
Akt indirectly activates Rel.
105677438 [MYD88]/105677448 [MYD88] activates Fadd and the complex of pll + tub.
Fadd activates Dredd.
The complex of pll + tub activates Traf6.
Traf6 activates 105676340 [MAP3K7].
105676340 [MAP3K7] activates IKKbeta, lic and Mkk4/105675778 [MAP2K7] by phosphorylation.
IKKbeta phosphorylates 105678482 [NFKBIA]/105678483 [NFKBIA].
105678482 [NFKBIA]/105678483 [NFKBIA] inhibits Rel.
Mkk4/105675778 [MAP2K7] phosphorylates bsk.
bsk phosphorylates Jra.
lic phosphorylates 105672601 [P38].
105672601 [P38] activates Jra.
105677438 [MYD88]/105677448 [MYD88] activates Traf6.
105672562 [MAP3K7IP1] binds Tab2 and 105676340 [MAP3K7].
IKKbeta activates Rel.
Traf6 activates 105676340 [MAP3K7].
Dsor1 phosphorylates rl.
rl activates Jra.
105677438 [MYD88]/105677448 [MYD88] activates pll.
tub binds Traf6.
tub activates pll by phosphorylation.

Genes:
Rac1 (105671909): ras-related protein Rac1 [K04392]
Mtl (105677550): ras-related C3 botulinum toxin substrate 1 isoform X1 [K04392]
RhoL (105679886): ras-like GTP-binding protein RhoL isoform X1 [K04392]
Pi3K92E (105678402): phosphatidylinositol 4,5-bisphosphate 3-kinase catalytic subunit delta isoform [K00922; EC 2.7.1.153]
Pi3K21B (105667777): uncharacterized protein Pi3K21B [K02649]
Akt (105676176): RAC-beta serine/threonine-protein kinase B isoform X1 [K04456; EC 2.7.11.1]
105678458: toll-interacting protein [K05402]
105677438: myeloid differentiation primary response protein MyD88-like [K04729]
105677448: myeloid differentiation primary response protein MyD88-A-like isoform X1 [K04729]
Fadd (105676271): fas-associated death domain protein [K02373]
Dredd (105678455): caspase-8 isoform X1 [K04398; EC 3.4.22.61]
tub (105667498): protein Tube [K04733; EC 2.7.11.1]
pll (105671849): pelle-like serine/threonine-protein kinase pik-1 [K04730; EC 2.7.11.1]
Traf6 (105676050): TNF receptor-associated factor 6 [K03175; EC 2.3.2.27]
105672562: TGF-beta-activated kinase 1 and MAP3K7-binding protein 1 [K04403]
Tab2 (105671382): TGF-beta-activated kinase 1 and MAP3K7-binding protein 3 isoform X1 [K04404]
105676340: mitogen-activated protein kinase kinase kinase 7-like [K04427; EC 2.7.11.25]
IKKbeta (105679052): inhibitor of nuclear factor kappa-B kinase subunit beta [K07209; EC 2.7.11.10]
105678482: NF-kappa-B inhibitor cactus-like [K04734]
105678483: NF-kappa-B inhibitor cactus-like [K04734]
Rel (105668729): nuclear factor NF-kappa-B p110 subunit isoform X2 [K02580]
Dsor1 (105668080): dual specificity mitogen-activated protein kinase kinase dSOR1 [K04368; EC 2.7.12.2]
rl (105679971): mitogen-activated protein kinase 1 [K04371; EC 2.7.11.24]
lic (105669425): dual specificity mitogen-activated protein kinase kinase 6 [K04432; EC 2.7.12.2]
Mkk4 (105671428): dual specificity mitogen-activated protein kinase kinase 4 [K04430; EC 2.7.12.2]
105675778: dual specificity mitogen-activated protein kinase kinase hemipterous-like isoform X1 [K04431; EC 2.7.12.2]
105672601: mitogen-activated protein kinase p38b isoform X1 [K04441; EC 2.7.11.24]
bsk (105670179): stress-activated protein kinase JNK isoform X2 [K04440; EC 2.7.11.24]
Jra (105671646): transcription factor Jun [K04448]
IKKepsilon (105677180): inhibitor of nuclear factor kappa-B kinase subunit epsilon [K05410; EC 2.7.11.10]
